Cell cycle organisation > mitosis and meiosis > chromatin condensation > condensin I/II complex > component CAP-E2/SMC2
Zoysia japonica ssp. nagirizaki, MapMan bin assignment (PLAZA 5.0)

Identifier: 13.3.1.1.2
Parent bin: Cell cycle organisation > mitosis and meiosis > chromatin condensation > condensin I/II complex

Genes assigned to this bin (2):
- Zjn_sc00009.1.g03480.1.sm.mkhc
- Zjn_sc00034.1.g03980.1.sm.mkhc
